# Peaxi162Scf00058g02017 targets

Organism: Petunia axillaris
Source: PlantRegMap
Method: promoter scan with the factor's binding motif, no further support

Genes with the motif in their promoter (91):
Peaxi162Scf00131t00171, Peaxi162Scf00328g00014, Peaxi162Scf00465g00103, Peaxi162Scf00031g00201, Peaxi162Scf00089g01810, Peaxi162Scf00463g00018, Peaxi162Scf00022g00021, Peaxi162Scf00254g00617, Peaxi162Scf00555g00055, Peaxi162Scf00554g00511, Peaxi162Scf00527g00039, Peaxi162Scf00023g00418, Peaxi162Scf00454g10013, Peaxi162Scf00066g01710, Peaxi162Scf00209g00012, Peaxi162Scf00954g00227, Peaxi162Scf00083g01229, Peaxi162Scf22440g00009, Peaxi162Scf00027g00057, Peaxi162Scf00406g00107, Peaxi162Scf00912g00112, Peaxi162Scf00783g00338, Peaxi162Scf00447g00119, Peaxi162Scf00790g00017, Peaxi162Scf01208g00156,
Peaxi162Scf01826g00015, Peaxi162Scf00149g00052, Peaxi162Scf00673g00126, Peaxi162Scf01352g00014, Peaxi162Scf00011g00427, Peaxi162Scf00724t00011, Peaxi162Scf00040g00214, Peaxi162Scf00529g00011, Peaxi162Scf00687g00021, Peaxi162Scf00015g00309, Peaxi162Scf00344g00048, Peaxi162Scf00483g00111, Peaxi162Scf00015g02110, Peaxi162Scf00252g00221, Peaxi162Scf00015g00943, Peaxi162Scf00098t00081, Peaxi162Scf00159g01020, Peaxi162Scf00499g00043, Peaxi162Scf00069g02023, Peaxi162Scf00359t00003, Peaxi162Scf00454g00012, Peaxi162Scf00194g00630, Peaxi162Scf00401g00423, Peaxi162Scf00000g51016, Peaxi162Scf00119g00073,
Peaxi162Scf00618g00750, Peaxi162Scf00498g00316, Peaxi162Scf00672g00082, Peaxi162Scf00174g00141, Peaxi162Scf00067g00055, Peaxi162Scf00001g00225, Peaxi162Scf00067g02114, Peaxi162Scf00680g00119, Peaxi162Scf00067g00026, Peaxi162Scf00888g00116, Peaxi162Scf00013g03444, Peaxi162Scf00099g00079, Peaxi162Scf00383g00065, Peaxi162Scf00058g02410, Peaxi162Scf00034g00823, Peaxi162Scf00247g00012, Peaxi162Scf00128g00116, Peaxi162Scf00975t00001, Peaxi162Scf00436g00516, Peaxi162Scf00042g00096, Peaxi162Scf00130g00911, Peaxi162Scf01100g00012, Peaxi162Scf00640t00041, Peaxi162Scf00972g00018, Peaxi162Scf00402g00945,
Peaxi162Scf00043t00091, Peaxi162Scf00013g00132, Peaxi162Scf00314g00330, Peaxi162Scf01086g00149, Peaxi162Scf00265g00091, Peaxi162Scf00138g00207, Peaxi162Scf00069g01932, Peaxi162Scf00316g00517, Peaxi162Scf00183g00056, Peaxi162Scf00797g00008, Peaxi162Scf00015g00536, Peaxi162Scf00098g00815, Peaxi162Scf00124g00012, Peaxi162Scf00990g00013, Peaxi162Scf00254g00618, Peaxi162Scf00270t00011
